# Predicted complex EXOC3L2-JSRP1-PRR20C-SAMD11 and others
Organism: Homo sapiens
Complex Portal accession: CPX-15702

Components:
SIAH2 (E3 ubiquitin-protein ligase SIAH2, UniProt O43255)
PRR20C (Proline-rich protein 20C, UniProt P86479)
EXOC3L2 (Exocyst complex component 3-like protein 2, UniProt Q2M3D2)
SIAH1 (E3 ubiquitin-protein ligase SIAH1, UniProt Q8IUQ4)
JSRP1 (Junctional sarcoplasmic reticulum protein 1, UniProt Q96MG2)
SAMD11 (Sterile alpha motif domain-containing protein 11, UniProt Q96NU1)

hu.MAP: huMAP3_11568.1
Evidence: machine learning method evidence used in automatic assertion (ECO:0008004)